Organism: Flavobacterium sinopsychrotolerans. Proteins placed by automatic annotation (unreviewed entries).

Other members. Genes: lspA (SAMN04487942_0925, A0A1H8JA28)

Pathway: lipoprotein biosynthesis (signal peptide cleavage) (protein modification) in Flavobacterium sinopsychrotolerans.
